MapMan bin: External stimuli response > damage
Species: Saccharum spontaneum
Database: MapMan bin assignment (PLAZA 5.0)
Identifier: 26.8
Parent bin: External stimuli response
Child terms with annotated genes: External stimuli response > damage > elicitor peptide precursor (proPEP) (2); External stimuli response > damage > Pep-elicitor peptide receptor kinase (PEPR) (4)

External stimuli response > damage > elicitor peptide precursor (proPEP) (2):
- Sspon.05G0022590-1B
- Sspon.05G0022590-2D

External stimuli response > damage > Pep-elicitor peptide receptor kinase (PEPR) (4):
- Sspon.06G0005450-1A
- Sspon.06G0005450-1P
- Sspon.06G0005450-2B
- Sspon.06G0005450-3D
